Organism: Microvirga brassicacearum. Proteins placed by automatic annotation (unreviewed entries).

Sub-pathway: menaquinol from 1,4-dihydroxy-2-naphthoate
Step 2 of 2: demethylmenaquinone methyltransferase (EC 2.1.1.163); 2-methoxy-6-polyprenyl-1,4-benzoquinol methylase (EC 2.1.1.201). Genes: ubiE (FEZ63_05030, A0A5N3PFK7)
  a 2-demethylmenaquinol + S-adenosyl-L-methionine = a menaquinol + S-adenosyl-L-homocysteine + H(+) [RHEA:42640]
  a 2-methoxy-6-(all-trans-polyprenyl)benzene-1,4-diol + S-adenosyl-L-methionine = a 5-methoxy-2-methyl-3-(all-trans-polyprenyl)benzene-1,4-diol + S-adenosyl-L-homocysteine + H(+) [RHEA:28286]

Pathway: menaquinone biosynthesis (quinol/quinone metabolism) in Microvirga brassicacearum.
